Novobiocin biosynthesis - Bremerella sp. P1
KEGG pathway brem00401
Organism: Bremerella sp. P1 (Prokaryotes > Bacteria > Planctomycetota > Bremerella)
Genes are placed on KEGG's reference pathway by orthology. The organism may not use every step.
Class: Metabolism > Biosynthesis of other secondary metabolites

[Reactions]
  L-Tyrosine <=> 3-(4-Hydroxyphenyl)pyruvate. L-Tyrosine + 2-Oxoglutarate <=> 3-(4-Hydroxyphenyl)pyruvate + L-Glutamate (R00734, EC 2.6.1.1, 2.6.1.9). Catalysed by aspartate aminotransferase: PSR63_02410, PSR63_25925; aspartate aminotransferase: PSR63_10375; histidinol-phosphate aminotransferase: hisC (PSR63_03935).
